Galactose metabolism in Methylomonas lenta

Class: Carbohydrate metabolism. Proteins placed by automatic annotation (unreviewed entries).

Member: UDP-glucose 4-epimerase (EC 5.1.3.2). Genes: A1359_05750 (A0A177NIT4)
  UDP-alpha-D-glucose = UDP-alpha-D-galactose [RHEA:22168]
